UMP biosynthesis via de novo pathway in Mogibacterium kristiansenii

Class: Pyrimidine metabolism. Proteins placed by automatic annotation (unreviewed entries).

Sub-pathway: (S)-dihydroorotate from bicarbonate
Step 1 of 3: carbamoyl-phosphate synthase (glutamine-hydrolyzing) (EC 6.3.5.5); glutaminase (EC 3.5.1.2). Genes: carA (FYJ65_03200, A0A6N7XJX8)
  hydrogencarbonate + L-glutamine + 2 ATP + H2O = carbamoyl phosphate + L-glutamate + 2 ADP + phosphate + 2 H(+) [RHEA:18633]
  L-glutamine + H2O = L-glutamate + NH4(+) [RHEA:15889]
Step 1 of 3: carbamoyl-phosphate synthase (glutamine-hydrolyzing) (EC 6.3.5.5); carbamoyl-phosphate synthase (ammonia) (EC 6.3.4.16). Genes: carB (FYJ65_03205, A0A6N7XK98)
  hydrogencarbonate + L-glutamine + 2 ATP + H2O = carbamoyl phosphate + L-glutamate + 2 ADP + phosphate + 2 H(+) [RHEA:18633]
  hydrogencarbonate + NH4(+) + 2 ATP = carbamoyl phosphate + 2 ADP + phosphate + 2 H(+) [RHEA:18029]
Step 2 of 3: aspartate carbamoyltransferase (EC 2.1.3.2). Genes: pyrB (FYJ65_04870, A0A6N7X582)
  carbamoyl phosphate + L-aspartate = N-carbamoyl-L-aspartate + phosphate + H(+) [RHEA:20013]

Sub-pathway: orotate from (S)-dihydroorotate (NAD(+) route)
Step 1 of 1: dihydroorotate dehydrogenase (NAD(+)) (EC 1.3.1.14). Genes: pyrD (FYJ65_04885, A0A6N7X7W0)
  (S)-dihydroorotate + NAD(+) = orotate + NADH + H(+) [RHEA:13513]
  (S)-dihydroorotate + A = orotate + AH2 [RHEA:18073]

Sub-pathway: UMP from orotate
Step 1 of 2: orotate phosphoribosyltransferase (EC 2.4.2.10). Genes: pyrE (FYJ65_04875, A0A6N7XM80)
  orotidine 5'-phosphate + diphosphate = orotate + 5-phospho-alpha-D-ribose 1-diphosphate [RHEA:10380]
Step 2 of 2: orotidine-5'-phosphate decarboxylase (EC 4.1.1.23). Genes: pyrF (FYJ65_04880, A0A6N7X570)
  orotidine 5'-phosphate + H(+) = UMP + CO2 [RHEA:11596]
